# Phenylalanine, tyrosine and tryptophan biosynthesis - Glaciecola sp. 4H-3-7+YE-5
KEGG pathway gag00400
Organism: Glaciecola sp. 4H-3-7+YE-5 (Prokaryotes > Bacteria > other Gammaproteobacteria > Glaciecola)
The steps and any description are KEGG's general ones. This genome's genes are matched to them by orthology.
Class: Metabolism > Amino acid metabolism

[Shikimate pathway, phosphoenolpyruvate + erythrose-4P => chorismate (module M00022, complete in this genome)]
1. Phosphoenolpyruvate + D-Erythrose 4-phosphate => 2-Dehydro-3-deoxy-D-arabino-heptonate 7-phosphate. Phosphoenolpyruvate + D-Erythrose 4-phosphate + H2O <=> 2-Dehydro-3-deoxy-D-arabino-heptonate 7-phosphate + Orthophosphate (R01826, EC 2.5.1.54). Catalysed by 3-deoxy-7-phosphoheptulonate synthase: Glaag_2622, Glaag_2742.
2. 2-Dehydro-3-deoxy-D-arabino-heptonate 7-phosphate => 3-Dehydroquinate. 2-Dehydro-3-deoxy-D-arabino-heptonate 7-phosphate <=> 3-Dehydroquinate + Orthophosphate (R03083, EC 4.2.3.4). Catalysed by 3-dehydroquinate synthase: Glaag_0731.
3. 3-Dehydroquinate <=> 3-Dehydroshikimate. 3-Dehydroquinate <=> 3-Dehydroshikimate + H2O (R03084, EC 4.2.1.10). Catalysed by 3-dehydroquinate dehydratase II: Glaag_0094.
4. 3-Dehydroshikimate <=> Shikimate. Shikimate + NADP+ <=> 3-Dehydroshikimate + NADPH + H+ (R02413, EC 1.1.1.25). Catalysed by shikimate dehydrogenase: Glaag_0031.
5. Shikimate => Shikimate 3-phosphate. ATP + Shikimate <=> ADP + Shikimate 3-phosphate (R02412, EC 2.7.1.71). Catalysed by shikimate kinase: Glaag_0732.
6. Shikimate 3-phosphate <=> 5-O-(1-Carboxyvinyl)-3-phosphoshikimate. Phosphoenolpyruvate + Shikimate 3-phosphate <=> Orthophosphate + 5-O-(1-Carboxyvinyl)-3-phosphoshikimate (R03460, EC 2.5.1.19). Catalysed by 3-phosphoshikimate 1-carboxyvinyltransferase: Glaag_2519.
7. 5-O-(1-Carboxyvinyl)-3-phosphoshikimate => Chorismate. 5-O-(1-Carboxyvinyl)-3-phosphoshikimate <=> Chorismate + Orthophosphate (R01714, EC 4.2.3.5). Catalysed by chorismate synthase: Glaag_2789.

[Tryptophan biosynthesis, chorismate => tryptophan (module M00023, complete in this genome)]
1. Chorismate => Anthranilate. Chorismate + Ammonia <=> Anthranilate + Pyruvate + H2O (R00985, EC 4.1.3.27). Catalysed by anthranilate synthase component I: Glaag_2905; anthranilate synthase component II: Glaag_2906. Alternatively: Chorismate + L-Glutamine <=> Anthranilate + Pyruvate + L-Glutamate (R00986, EC 4.1.3.27). Catalysed by anthranilate synthase component I: Glaag_2905; anthranilate synthase component II: Glaag_2906.
2. Anthranilate <=> N-(5-Phospho-D-ribosyl)anthranilate. N-(5-Phospho-D-ribosyl)anthranilate + Diphosphate <=> Anthranilate + 5-Phospho-alpha-D-ribose 1-diphosphate (R01073, EC 2.4.2.18). Catalysed by anthranilate phosphoribosyltransferase: Glaag_2907.
3. N-(5-Phospho-D-ribosyl)anthranilate <=> 1-(2-Carboxyphenylamino)-1-deoxy-D-ribulose 5-phosphate (R03509, EC 5.3.1.24). Catalysed by indole-3-glycerol phosphate synthase / phosphoribosylanthranilate isomerase: Glaag_2908.
4. 1-(2-Carboxyphenylamino)-1-deoxy-D-ribulose 5-phosphate <=> Indoleglycerol phosphate. 1-(2-Carboxyphenylamino)-1-deoxy-D-ribulose 5-phosphate <=> Indoleglycerol phosphate + CO2 + H2O (R03508, EC 4.1.1.48). Catalysed by indole-3-glycerol phosphate synthase / phosphoribosylanthranilate isomerase: Glaag_2908.
5. Indoleglycerol phosphate <=> L-Tryptophan. L-Serine + Indoleglycerol phosphate <=> L-Tryptophan + D-Glyceraldehyde 3-phosphate + H2O (R02722, EC 4.2.1.20). Catalysed by tryptophan synthase alpha chain: Glaag_2910; tryptophan synthase beta chain: Glaag_2909.

[Phenylalanine biosynthesis, chorismate => phenylpyruvate => phenylalanine (module M00024, partly present)]
1. Chorismate <=> Prephenate (R01715, EC 5.4.99.5). Catalysed by chorismate mutase / prephenate dehydratase: Glaag_2739; chorismate mutase / prephenate dehydrogenase: Glaag_2741.
2. Prephenate => Phenylpyruvate. Prephenate <=> Phenylpyruvate + H2O + CO2 (R01373, EC 4.2.1.51). Catalysed by chorismate mutase / prephenate dehydratase: Glaag_2739.
3. Phenylpyruvate <=> L-Phenylalanine. L-Phenylalanine + 2-Oxoglutarate <=> Phenylpyruvate + L-Glutamate (R00694, EC 2.6.1.1, 2.6.1.9). Catalysed by aspartate aminotransferase: Glaag_0274; histidinol-phosphate aminotransferase: Glaag_1441.

[Tyrosine biosynthesis, chorismate => HPP => tyrosine (module M00025, partly present)]
1. Chorismate <=> Prephenate. Reaction R01715 (Glaag_2739, Glaag_2741), as in step 1 of module M00024.
2. Prephenate <=> 3-(4-Hydroxyphenyl)pyruvate. Prephenate + NAD+ <=> 3-(4-Hydroxyphenyl)pyruvate + CO2 + NADH + H+ (R01728, EC 1.3.1.12). Catalysed by chorismate mutase / prephenate dehydrogenase: Glaag_2741.
3. 3-(4-Hydroxyphenyl)pyruvate <=> L-Tyrosine. L-Tyrosine + 2-Oxoglutarate <=> 3-(4-Hydroxyphenyl)pyruvate + L-Glutamate (R00734, EC 2.6.1.1, 2.6.1.9). Catalysed by aspartate aminotransferase: Glaag_0274; histidinol-phosphate aminotransferase: Glaag_1441.

[Further reactions]
- L-Arogenate => L-Phenylalanine. L-Arogenate <=> L-Phenylalanine + H2O + CO2 (R00691, EC 4.2.1.51). Catalysed by chorismate mutase / prephenate dehydratase: Glaag_2739.
- Indoleglycerol phosphate <=> Indole. Indoleglycerol phosphate <=> Indole + D-Glyceraldehyde 3-phosphate (R02340, EC 4.2.1.20). Catalysed by tryptophan synthase alpha chain: Glaag_2910; tryptophan synthase beta chain: Glaag_2909.
- Indole => L-Tryptophan. L-Serine + Indole <=> L-Tryptophan + H2O (R00674, EC 4.2.1.20). Catalysed by tryptophan synthase alpha chain: Glaag_2910; tryptophan synthase beta chain: Glaag_2909.
- L-Phenylalanine => L-Tyrosine. Tetrahydrobiopterin + L-Phenylalanine + Oxygen <=> Dihydrobiopterin + L-Tyrosine + H2O (R01795, EC 1.14.16.1). Catalysed by phenylalanine-4-hydroxylase: Glaag_1329.

[Compounds on the reference map, across all species]
Phosphoenolpyruvate; L-Tryptophan; L-Phenylalanine; L-Tyrosine; Anthranilate; 5-Phospho-alpha-D-ribose 1-diphosphate; Phenylpyruvate; 3,4-Dihydroxybenzoate; Chorismate; Prephenate; D-Erythrose 4-phosphate; Quinate; D-Fructose 1,6-bisphosphate; L-Aspartate 4-semialdehyde; Indole; Shikimate; 3-Hydroxybenzoate; L-Arogenate; 3-Dehydroquinate; D-Fructose 1-phosphate; 3-(4-Hydroxyphenyl)pyruvate; 5-O-(1-Carboxyvinyl)-3-phosphoshikimate; 1-(2-Carboxyphenylamino)-1-deoxy-D-ribulose 5-phosphate; 3-Dehydroshikimate; Shikimate 3-phosphate; Indoleglycerol phosphate; N-(5-Phospho-D-ribosyl)anthranilate; 2-Dehydro-3-deoxy-D-arabino-heptonate 7-phosphate; 6-Deoxy-5-ketofructose 1-phosphate; 2-Amino-3,7-dideoxy-D-threo-hept-6-ulosonic acid; L-Homophenylalanine; 2-Oxo-4-phenylbutyric acid; 2-Benzylmalic acid; 3-Benzylmalic acid; (4R,5R)-4,5-Dihydroxycyclohexa-1(6),2-diene-1-carboxylate

[Modules complete in this genome]
- Shikimate pathway, phosphoenolpyruvate + erythrose-4P => chorismate (M00022)
- Tryptophan biosynthesis, chorismate => tryptophan (M00023)

[Related pathways]
- Glycolysis / Gluconeogenesis; Pentose phosphate pathway; Ubiquinone and other terpenoid-quinone biosynthesis; Tyrosine metabolism; Phenylalanine metabolism; Benzoate degradation; Tryptophan metabolism; Carbon fixation by Calvin cycle; Folate biosynthesis
